Lysine degradation - Bacillus mycoides WSBC 10204
KEGG pathway bww00310
Organism: Bacillus mycoides WSBC 10204 (Prokaryotes > Bacteria > Bacilli > Bacillus)
Projected from a reference pathway through KEGG orthologs, so not all of it need apply to this organism.
Class: Metabolism > Amino acid metabolism

Lysine degradation, bacteria, L-lysine => succinate (module M00956, partly present)
(1) L-Lysine => Cadaverine. Reaction R00462. No gene is listed for this step.
(2) Cadaverine => 5-Aminopentanal. Cadaverine + 2-Oxoglutarate <=> 5-Aminopentanal + L-Glutamate (R12214, EC 2.6.1.82). Catalysed by putrescine aminotransferase: ygjG (bwei_3644).
(3) 5-Aminopentanal => 5-Aminopentanoate. Reaction R12215. No gene is listed for this step.
(4) 5-Aminopentanoate <=> 5-Oxopentanoate. 5-Aminopentanoate + 2-Oxoglutarate <=> 5-Oxopentanoate + L-Glutamate (R02274, EC 2.6.1.48). Catalysed by 4-aminobutyrate aminotransferase / (S)-3-amino-2-methylpropionate transaminase / 5-aminovalerate transaminase: gabT2 (bwei_2599), gabT1 (bwei_5139).
(5) 5-Oxopentanoate <=> Glutarate. 5-Oxopentanoate + NAD+ + H2O <=> Glutarate + NADH + H+ (R02401, EC 1.2.1.20). Catalysed by succinate-semialdehyde dehydrogenase / glutarate-semialdehyde dehydrogenase: gabD1 (bwei_5141).
(6) Glutarate + 2-Oxoglutarate => (S)-2-Hydroxyglutarate + Succinate. Glutarate + 2-Oxoglutarate + Oxygen <=> (S)-2-Hydroxyglutarate + Succinate + CO2 (R12216, EC 1.14.11.64). Catalysed by glutarate dioxygenase: csiD (bwei_4105).
(7) (S)-2-Hydroxyglutarate => 2-Oxoglutarate. (S)-2-Hydroxyglutarate + Quinone <=> 2-Oxoglutarate + Hydroquinone (R12217, EC 1.1.5.13). Catalysed by (S)-2-hydroxyglutarate dehydrogenase: lhgO (bwei_4104).

Further reactions
* Acetoacetyl-CoA => Acetyl-CoA. 2 Acetyl-CoA <=> CoA + Acetoacetyl-CoA (R00238, EC 2.3.1.9). Catalysed by acetyl-CoA C-acetyltransferase: fadA1 (bwei_0928), fadA3 (bwei_1330), fadA2 (bwei_4433).
* L-Lysine <=> D-Lysine (R00460, EC 5.1.1.10). Catalysed by amino-acid racemase: asp2 (bwei_0136), asp3 (bwei_2815).
* [Dihydrolipoyllysine-residue succinyltransferase] S-glutaryldihydrolipoyllysine => Glutaryl-CoA. Glutaryl-CoA + Enzyme N6-(dihydrolipoyl)lysine <=> CoA + [Dihydrolipoyllysine-residue succinyltransferase] S-glutaryldihydrolipoyllysine (R02571, EC 2.3.1.61). Catalysed by 2-oxoglutarate dehydrogenase E2 component (dihydrolipoamide succinyltransferase): sucB (bwei_3743).
* Enzyme N6-(dihydrolipoyl)lysine => Enzyme N6-(lipoyl)lysine. Enzyme N6-(dihydrolipoyl)lysine + NAD+ <=> Enzyme N6-(lipoyl)lysine + NADH + H+ (R07618, EC 1.8.1.4). Catalysed by dihydrolipoyl dehydrogenase: lpdA3 (bwei_0783), lpdA1 (bwei_0984), lpdA2 (bwei_5854).
* L-Lysine <=> (3S)-3,6-Diaminohexanoate (R00461, EC 5.4.3.2). Catalysed by lysine 2,3-aminomutase: ablA (bwei_2744).
* Acetoacetate + Butanoyl-CoA => Acetoacetyl-CoA. Butanoyl-CoA + Acetoacetate <=> Butanoic acid + Acetoacetyl-CoA (R01365, EC 2.8.3.9). Catalysed by acetate CoA/acetoacetate CoA-transferase alpha subunit: atoD (bwei_2750); acetate CoA/acetoacetate CoA-transferase beta subunit: atoA (bwei_2749).
* D-Lysine <=> 6-Amino-2-oxohexanoate. D-Lysine + 2-Oxo acid <=> 6-Amino-2-oxohexanoate + D-Amino acid (R02851, EC 2.6.1.21). Catalysed by D-alanine transaminase: dat1 (bwei_2785), dat2 (bwei_4555).
* 4-Trimethylammoniobutanal => 4-Trimethylammoniobutanoate. 4-Trimethylammoniobutanal + NAD+ + H2O <=> 4-Trimethylammoniobutanoate + NADH + H+ (R03283, EC 1.2.1.3). Catalysed by aldehyde dehydrogenase (NAD+): aldA1 (bwei_1385), aldA2 (bwei_2198), ywdH (bwei_3724).
